Oxidative Phosphorylation in Oceanimonas smirnovii ATCC BAA 899
Subsystem of EMBL GEMs Oceanimonas smirnovii ATCC BAA 899, a genome-scale metabolic model of Oceanimonas smirnovii ATCC BAA 899. It holds 27 reactions and 41 genes.
The model file names no subsystems; reactions are grouped by the subsystem or pathway that their identifiers have in BiGG, VMH, KEGG or MetaCyc, so a group may be only a fragment of its pathway.

reaction | equation | compartment | EC | gene rule | PMID
ATPS4rpp: ATP synthase (four protons for one ATP) (periplasm) | ADP [cytosol] + Phosphate [cytosol] + 4 H+ [periplasm] -> ATP [cytosol] + 3 H+ [cytosol] + H2O [cytosol] | several | 3.6.3.14 | WP_019935686.1 and WP_019935687.1 and WP_019935689.1 and WP_019935690.1 and WP_019935691.1 and WP_019935692.1 and WP_019935693.1 and WP_026344916.1 | -
CYTBDpp: Cytochrome oxidase bd (ubiquinol-8: 2 protons) (periplasm) | 2 H+ [cytosol] + 0.5 O2 [cytosol] + Ubiquinol-8 [cytosol] -> H2O [cytosol] + Ubiquinone-8 [cytosol] + 2 H+ [periplasm] | several | - | WP_019933308.1 and WP_019933309.1 | -
CYTBO3: Cytochrome oxidase bo3 (ubiquinol-8: 2.5 protons) | 2.5 H+ [cytosol] + 0.5 O2 [cytosol] + Ubiquinol-8 [cytosol] -> H2O [cytosol] + Ubiquinone-8 [cytosol] + 2.5 H+ [extracellular space] | several | - | WP_019934745.1 and WP_019934747.1 and WP_019934748.1 and WP_026344798.1 | -
CYTBO3_4pp: Cytochrome oxidase bo3 (ubiquinol-8: 4 protons) (periplasm) | 4 H+ [cytosol] + 0.5 O2 [cytosol] + Ubiquinol-8 [cytosol] -> H2O [cytosol] + Ubiquinone-8 [cytosol] + 4 H+ [periplasm] | several | - | WP_019934745.1 and WP_019934747.1 and WP_019934748.1 and WP_026344798.1 | -
G3PD5: Glycerol-3-phosphate dehydrogenase (ubiquinone-8) | Glycerol 3-phosphate + Ubiquinone-8 -> Dihydroxyacetone phosphate + Ubiquinol-8 | cytosol | - | WP_019933788.1 | -
GLCDpp: Glucose dehydrogenase (ubiquinone-8 as acceptor) (periplasm) | Ubiquinone-8 [cytosol] + D-Glucose [periplasm] + H2O [periplasm] -> Ubiquinol-8 [cytosol] + D-Gluconate [periplasm] + H+ [periplasm] | several | - | WP_019934890.1 | -
L_LACD2: L-Lactate dehydrogenase (ubiquinone) | L-Lactate + Ubiquinone-8 -> Pyruvate + Ubiquinol-8 | cytosol | 1.1.2.3 | WP_019935656.1 and WP_019935657.1 and WP_019935658.1 | -
NADH5: NADH dehydrogenase (ubiquinone-8 ) | H+ + Nicotinamide adenine dinucleotide - reduced + Ubiquinone-8 -> Nicotinamide adenine dinucleotide + Ubiquinol-8 | cytosol | - | WP_019935481.1 | -
NADPHQR2: NADPH Quinone Reductase (Ubiquinone-8) | H+ + Nicotinamide adenine dinucleotide phosphate - reduced + Ubiquinone-8 -> Nicotinamide adenine dinucleotide phosphate + Ubiquinol-8 | cytosol | - | WP_019936031.1 | -
NADTRHD: NAD transhydrogenase | Nicotinamide adenine dinucleotide + Nicotinamide adenine dinucleotide phosphate - reduced -> Nicotinamide adenine dinucleotide - reduced + Nicotinamide adenine dinucleotide phosphate | cytosol | 1.6.1.3 | WP_026344859.1 and WP_026344860.1 | -
QRr | H+ + Nicotinamide adenine dinucleotide phosphate - reduced + Ubiquinone -> Nicotinamide adenine dinucleotide phosphate + Ubiquinol | cytosol | - | WP_019934535.1 | -
SUCD4: Succinate dehyrdogenase | Flavin adenine dinucleotide reduced + Ubiquinone-8 -> Flavin adenine dinucleotide oxidized + Ubiquinol-8 | cytosol | - | WP_019935507.1 and WP_019935508.1 and WP_019935510.1 and WP_026344892.1 | -
SUCDi: Succinate dehydrogenase (irreversible) | Ubiquinone-8 + Succinate -> Fumarate + Ubiquinol-8 | cytosol | - | WP_019935507.1 and WP_019935508.1 and WP_019935510.1 and WP_026344892.1 | -
TETDHpp3: Tetrathionate Dehydrogenase ubiquinone 8  periplasm | Ubiquinol-8 [cytosol] + Tetrathionate [periplasm] -> Ubiquinone-8 [cytosol] + 2 H+ [periplasm] + 2 Thiosulfate [periplasm] | several | - | - | -
THD2: NAD(P) transhydrogenase | Nicotinamide adenine dinucleotide - reduced [cytosol] + Nicotinamide adenine dinucleotide phosphate [cytosol] + 2 H+ [extracellular space] -> 2 H+ [cytosol] + Nicotinamide adenine dinucleotide [cytosol] + Nicotinamide adenine dinucleotide phosphate - reduced [cytosol] | several | 1.6.1.1 | WP_026344859.1 and WP_026344860.1 | -
THD2pp: NAD(P) transhydrogenase (periplasm) | Nicotinamide adenine dinucleotide - reduced [cytosol] + Nicotinamide adenine dinucleotide phosphate [cytosol] + 2 H+ [periplasm] -> 2 H+ [cytosol] + Nicotinamide adenine dinucleotide [cytosol] + Nicotinamide adenine dinucleotide phosphate - reduced [cytosol] | several | 1.6.1.1 | WP_026344859.1 and WP_026344860.1 | -
TRDR: Thioredoxin reductase (NADPH) | H+ + Nicotinamide adenine dinucleotide phosphate - reduced + Oxidized thioredoxin -> Nicotinamide adenine dinucleotide phosphate + Reduced thioredoxin | cytosol | 1.8.1.9 | WP_019934310.1 or WP_019935107.1 or WP_019935521.1 or (WP_014290643.1 and WP_019935521.1) or (WP_019935107.1 and WP_019935521.1) | -
CYO1b | 0.5 O2 + 2 Ferrocytochrome c C42H53FeN8O6S2 -> H2O + 2 Ferricytochrome c | cytosol | - | WP_019934785.1 and WP_019934786.1 and WP_026344801.1 and WP_083928711.1 | -
CYO1_KT: CYO1 KT | 2 H+ [cytosol] + Ubiquinol-8 [cytosol] + 2 Ferricytochrome c [cytosol] -> Ubiquinone-8 [cytosol] + 2 H+ [periplasm] + 2 Ferrocytochrome c C42H53FeN8O6S2 [cytosol] | several | - | WP_019935027.1 and WP_019935028.1 and WP_019935029.1 | -
DMSOR2pp: Dimethyl sulfoxide reductase (Demethylmenaquinol 8) (periplasm) | 2-Demethylmenaquinol 8 [cytosol] + Dimethyl sulfoxide [periplasm] -> 2-Demethylmenaquinone 8 [cytosol] + Dimethyl sulfide [periplasm] + H2O [periplasm] | several | - | - | -
NADH9: NADH dehydrogenase (demethylmenaquinone-8 & 0 protons) | 2-Demethylmenaquinone 8 + H+ + Nicotinamide adenine dinucleotide - reduced -> 2-Demethylmenaquinol 8 + Nicotinamide adenine dinucleotide | cytosol | - | WP_019935481.1 | -
TMAOR2e: Trimethylamine N-oxide reductase (demethylmenaquinol 8) | 2-Demethylmenaquinol 8 [cytosol] + H+ [extracellular space] + Trimethylamine N-oxide [extracellular space] -> 2-Demethylmenaquinone 8 [cytosol] + H2O [extracellular space] + Trimethylamine [extracellular space] | several | - | WP_019933987.1 and WP_026344692.1 | -
TMAOR2pp: Trimethylamine N-oxide reductase (demethylmenaquinol 8) (periplasm) | 2-Demethylmenaquinol 8 [cytosol] + H+ [periplasm] + Trimethylamine N-oxide [periplasm] -> 2-Demethylmenaquinone 8 [cytosol] + H2O [periplasm] + Trimethylamine [periplasm] | several | - | WP_019933987.1 and WP_026344692.1 | -
L_LACD3: L-Lactate dehydrogenase (menaquinone) | L-Lactate + Menaquinone 8 -> Menaquinol 8 + Pyruvate | cytosol | 1.1.2.3 | WP_019935656.1 and WP_019935657.1 and WP_019935658.1 | -
TMAOR1e: Trimethylamine N-oxide reductase (menaquinol 8) | Menaquinol 8 [cytosol] + H+ [extracellular space] + Trimethylamine N-oxide [extracellular space] -> Menaquinone 8 [cytosol] + H2O [extracellular space] + Trimethylamine [extracellular space] | several | - | WP_019933987.1 and WP_026344692.1 | -
NADH10: NADH dehydrogenase (menaquinone-8 & 0 protons) | H+ + Menaquinone 8 + Nicotinamide adenine dinucleotide - reduced -> Menaquinol 8 + Nicotinamide adenine dinucleotide | cytosol | - | WP_019935481.1 | -
TMAOR1pp: Trimethylamine N-oxide reductase (menaquinol 8) (periplasm) | Menaquinol 8 [cytosol] + H+ [periplasm] + Trimethylamine N-oxide [periplasm] -> Menaquinone 8 [cytosol] + H2O [periplasm] + Trimethylamine [periplasm] | several | - | WP_019933987.1 and WP_026344692.1 | -